Glycogen biosynthesis in Microbacterium thalassium

Class: Glycan biosynthesis. Proteins placed by automatic annotation (unreviewed entries).

Member: glucose-1-phosphate adenylyltransferase (EC 2.7.7.27). Genes: glgC (HD594_002086, A0A7X0KV37)
  alpha-D-glucose 1-phosphate + ATP + H(+) = ADP-alpha-D-glucose + diphosphate [RHEA:12120]
Member: maltokinase (EC 2.7.1.175). Genes: HD594_002928 (A0A7X0FRY7)
  D-maltose + ATP = alpha-maltose 1-phosphate + ADP + H(+) [RHEA:31915]
Other members. Genes: glgB (HD594_002417, A0A7X0KVI4)
